Organism: Diaminobutyricimonas aerilata. Proteins placed by automatic annotation (unreviewed entries).

Other members. Genes: CLV46_1128 (A0A2M9CI83)

Pathway: glycosylphosphatidylinositol-anchor biosynthesis (glycolipid biosynthesis) in Diaminobutyricimonas aerilata.
